A KEGG organism pathway
Organism: Anaerosinus gibii (Prokaryotes > Bacteria > other Bacillota > Anaerosinus)
Derived from the reference map by orthology, which does not show that the pathway is active here.
Only part of this genome's gene assignments is listed here.

## Reaction sequence 1
Step 1: GTP => Formamidopyrimidine nucleoside triphosphate. GTP + H2O <=> Formamidopyrimidine nucleoside triphosphate (R00428, EC 3.5.4.16). Catalysed by GTP cyclohydrolase IB: folE2 (P3F81_06395).
Step 2: Formamidopyrimidine nucleoside triphosphate => 2,5-Diaminopyrimidine nucleoside triphosphate. Formamidopyrimidine nucleoside triphosphate + H2O <=> 2,5-Diaminopyrimidine nucleoside triphosphate + Formate (R05046, EC 3.5.4.16). Catalysed by GTP cyclohydrolase IB: folE2.
Step 3: 2,5-Diaminopyrimidine nucleoside triphosphate <=> 2,5-Diamino-6-(5'-triphosphoryl-3',4'-trihydroxy-2'-oxopentyl)-amino-4-oxopyrimidine (R05048, EC 3.5.4.16). Catalysed by GTP cyclohydrolase IB: folE2.
Step 4: 2,5-Diamino-6-(5'-triphosphoryl-3',4'-trihydroxy-2'-oxopentyl)-amino-4-oxopyrimidine => 7,8-Dihydroneopterin 3'-triphosphate. 7,8-Dihydroneopterin 3'-triphosphate + H2O <=> 2,5-Diamino-6-(5'-triphosphoryl-3',4'-trihydroxy-2'-oxopentyl)-amino-4-oxopyrimidine (R04639, EC 3.5.4.16). Catalysed by GTP cyclohydrolase IB: folE2.
Step 5: 7,8-Dihydroneopterin 3'-triphosphate => 6-Carboxy-5,6,7,8-tetrahydropterin. 7,8-Dihydroneopterin 3'-triphosphate + H2O <=> 6-Carboxy-5,6,7,8-tetrahydropterin + Acetaldehyde + Triphosphate (R09959, EC 4.1.2.50). Catalysed by 6-pyruvoyltetrahydropterin/6-carboxytetrahydropterin synthase: queD (P3F81_05730).
Step 6: 6-Carboxy-5,6,7,8-tetrahydropterin => 7-Carboxy-7-carbaguanine. 6-Carboxy-5,6,7,8-tetrahydropterin <=> 7-Carboxy-7-carbaguanine + Ammonia (R10002, EC 4.3.99.3). Catalysed by 7-carboxy-7-deazaguanine synthase: P3F81_05735.
Step 7: 7-Carboxy-7-carbaguanine => 7-Cyano-7-carbaguanine. 2 ATP + Ammonia + 7-Carboxy-7-carbaguanine <=> 2 AMP + 2 Diphosphate + 7-Cyano-7-carbaguanine (R09978, EC 6.3.4.20). Catalysed by 7-cyano-7-deazaguanine synthase: queC (P3F81_06400).
Step 8: 7-Cyano-7-carbaguanine => 7-Aminomethyl-7-carbaguanine. 7-Aminomethyl-7-carbaguanine + 2 NADP+ <=> 7-Cyano-7-carbaguanine + 2 NADPH + 2 H+ (R07605, EC 1.7.1.13). Catalysed by 7-cyano-7-deazaguanine reductase: queF (P3F81_09940).

## Reaction sequence 2 (genes listed for only part of it)
Step 1: GTP => Formamidopyrimidine nucleoside triphosphate. Reaction R00428 (folE2), as in step 1 of reaction sequence 1.
Step 2: Formamidopyrimidine nucleoside triphosphate => 2,5-Diaminopyrimidine nucleoside triphosphate. Reaction R05046 (folE2), as in step 2 of reaction sequence 1.
Step 3: 2,5-Diaminopyrimidine nucleoside triphosphate => 2,5-Diamino-6-(5'-triphosphoryl-3',4'-trihydroxy-2'-oxopentyl)-amino-4-oxopyrimidine. Reaction R05048 (folE2), as in step 3 of reaction sequence 1.
Step 4: 2,5-Diamino-6-(5'-triphosphoryl-3',4'-trihydroxy-2'-oxopentyl)-amino-4-oxopyrimidine => 7,8-Dihydroneopterin 3'-triphosphate. Reaction R04639 (folE2), as in step 4 of reaction sequence 1.
Step 5: 7,8-Dihydroneopterin 3'-triphosphate => Dihydroneopterin phosphate. Reaction R04638.
Step 6: Dihydroneopterin phosphate => 7,8-Dihydroneopterin. Reaction R04621.
Step 7: 7,8-Dihydroneopterin => 6-(Hydroxymethyl)-7,8-dihydropterin. 7,8-Dihydroneopterin <=> Glycolaldehyde + 6-(Hydroxymethyl)-7,8-dihydropterin (R03504, EC 4.1.2.25). Catalysed by 7,8-dihydroneopterin aldolase/epimerase/oxygenase: folB (P3F81_04490).
Step 8: 6-(Hydroxymethyl)-7,8-dihydropterin => 6-Hydroxymethyl-7,8-dihydropterin diphosphate. ATP + 6-(Hydroxymethyl)-7,8-dihydropterin <=> AMP + 6-Hydroxymethyl-7,8-dihydropterin diphosphate (R03503, EC 2.7.6.3). Catalysed by 2-amino-4-hydroxy-6-hydroxymethyldihydropteridine diphosphokinase: folK (P3F81_04495).
Step 9: From the product of step 7: 6-(Hydroxymethyl)-7,8-dihydropterin => Dihydropteroate. 6-(Hydroxymethyl)-7,8-dihydropterin + 4-Aminobenzoate <=> Dihydropteroate + H2O (R03066, EC 2.5.1.15). Catalysed by dihydropteroate synthase: folP (P3F81_04485).
Step 10: From the product of step 8: 6-Hydroxymethyl-7,8-dihydropterin diphosphate => Dihydropteroate. 6-Hydroxymethyl-7,8-dihydropterin diphosphate + 4-Aminobenzoate <=> Diphosphate + Dihydropteroate (R03067, EC 2.5.1.15). Catalysed by dihydropteroate synthase: folP.
Step 11: Dihydropteroate => Dihydrofolate. ATP + Dihydropteroate + L-Glutamate <=> ADP + Orthophosphate + Dihydrofolate (R02237, EC 6.3.2.12, 6.3.2.17). Catalysed by dihydrofolate synthase / folylpolyglutamate synthase: P3F81_03460.
Step 12: Dihydrofolate <=> Tetrahydrofolate. Reaction R00936 or R00939.

## Further reactions
- GTP => 2,5-Diamino-6-(5-phospho-D-ribosylamino)pyrimidin-4(3H)-one. GTP + 4 H2O <=> Formate + 2,5-Diamino-6-(5-phospho-D-ribosylamino)pyrimidin-4(3H)-one + 2 Orthophosphate (R00425, EC 3.5.4.25). Catalysed by 3,4-dihydroxy 2-butanone 4-phosphate synthase / GTP cyclohydrolase II: P3F81_06025.
- 7,8-Dihydroneopterin 3'-triphosphate => 6-Pyruvoyltetrahydropterin. 7,8-Dihydroneopterin 3'-triphosphate <=> 6-Pyruvoyltetrahydropterin + Triphosphate (R04286, EC 4.2.3.12). Catalysed by 6-pyruvoyltetrahydropterin/6-carboxytetrahydropterin synthase: queD.
- 7,8-Dihydroneopterin => 7,8-Dihydroxanthopterin. 7,8-Dihydroneopterin + Oxygen <=> 7,8-Dihydroxanthopterin + Formate + Glycolaldehyde (R11037, EC 1.13.11.81). Catalysed by 7,8-dihydroneopterin aldolase/epimerase/oxygenase: folB.
- 7,8-Dihydroneopterin <=> 7,8-Dihydromonapterin (R11073, EC 5.1.99.8). Catalysed by 7,8-dihydroneopterin aldolase/epimerase/oxygenase: folB.
- 4-(beta-D-Ribofuranosyl)aniline 5'-phosphate + 6-Hydroxymethyl-7,8-dihydropterin diphosphate => N-[(7,8-Dihydropterin-6-yl)methyl]-4-(beta-D-ribofuranosyl)aniline 5'-phosphate. 6-Hydroxymethyl-7,8-dihydropterin diphosphate + 4-(beta-D-Ribofuranosyl)aniline 5'-phosphate <=> N-[(7,8-Dihydropterin-6-yl)methyl]-4-(beta-D-ribofuranosyl)aniline 5'-phosphate + Diphosphate (R10339, EC 2.5.1.105). Catalysed by 7,8-dihydropterin-6-yl-methyl-4-(beta-D-ribofuranosyl)aminobenzene 5'-phosphate synthase: P3F81_02300.
- Tetrahydrofolate <=> THF-L-glutamate. ATP + Tetrahydrofolate + L-Glutamate <=> ADP + Orthophosphate + THF-L-glutamate (R00942, EC 6.3.2.17). Catalysed by dihydrofolate synthase / folylpolyglutamate synthase: P3F81_03460.
- Chorismate => 4-Amino-4-deoxychorismate. Chorismate + L-Glutamine <=> 4-Amino-4-deoxychorismate + L-Glutamate (R01716, EC 2.6.1.85). Catalysed by para-aminobenzoate synthetase component II: P3F81_07395.
- THF-polyglutamate <=> THF-polyglutamate. ATP + THF-polyglutamate(n) + L-Glutamate <=> ADP + Orthophosphate + THF-polyglutamate(n+1) (R04241, EC 6.3.2.17). Catalysed by dihydrofolate synthase / folylpolyglutamate synthase: P3F81_03460.

This pathway is Folate biosynthesis - Anaerosinus gibii.
KEGG pathway sgbi00790
Class: Metabolism > Metabolism of cofactors and vitamins

## Modules complete in this genome
- PreQ1 biosynthesis, GTP => 7-Aminomethyl-7-deazaguanine (M00988)
